Organism: Physcomitrium patens
Source: MapMan bin assignment (MapMan 3, cosmoss V1.6)

Putative (3):
Pp1s10_132V6.1, Pp1s2626_1V6.1, Pp1s8_24V6.1

MapMan bin: minor CHO metabolism > raffinose family > raffinose synthases
Identifier: 3.1.2
Parent bin: minor CHO metabolism > raffinose family
Child terms with annotated genes: minor CHO metabolism > raffinose family > raffinose synthases > putative (3)
